One subsystem of EMBL GEMs Phaeodactylibacter xiamenensis KD52, a genome-scale metabolic model of Phaeodactylibacter xiamenensis KD52: 3 reactions and 1 gene.
The model file names no subsystems; reactions are grouped by the subsystem or pathway that their identifiers have in BiGG, VMH, KEGG or MetaCyc, so a group may be only a fragment of its pathway.

1. Mannase
   H2O + Mannotetraose → D-Mannose + Mannotriose (beta-1,4)  (cytosol)
   Genes: WP_052516447.1

2. Mannase
   H2O + Mannotriose (beta-1,4) → D-Mannose + Mannobiose (beta-1,4)  (cytosol)
   Genes: WP_052516447.1

3. Mannase
   H2O + Mannobiose (beta-1,4) → 2 D-Mannose  (cytosol)
   Genes: WP_052516447.1

Subsystem: Mannan Metabolism